Gut microbiome atlas model msp_0534: Folate biosynthesis
Organism: Firmicutes bacterium CAG:176 63 11 (metagenomic species pangenome msp_0534)
4 reactions.
The model file names no subsystems; reactions are grouped by the subsystem or pathway that their identifiers have in BiGG, VMH, KEGG or MetaCyc, so a group may be only a fragment of its pathway.

- ATP + L-Glutamate + Tetrahydrofolate -> ADP + Phosphate + H+ + THF-L-glutamate in the cytosol. Tetrahydrofolate:L-glutamate gamma-ligase (ADP-forming) (EC 6.3.2.17), no gene assigned.
- ATP + L-Glutamate + Dihydropteroate -> ADP + Phosphate + H+ + Dihydrofolate in the cytosol. 7,8-dihydropteroate:L-glutamate ligase (ADP-forming) (EC 6.3.2.12, 6.3.2.17), no gene assigned.
- 3 H2O + 7,8-Dihydroneopterin 3'-triphosphate -> 3 Phosphate + 3 H+ + Dihydroneopterin in the cytosol. 2-Amino-4-hydroxy-6-(erythro-1,2,3-trihydroxypropyl) (EC 3.1.3.1), no gene assigned.
- ADC -> Pyruvate + H+ + ABEE in the cytosol. 4-amino-4-deoxychorismate pyruvate-lyase (EC 4.1.3.38), no gene assigned.